MapMan bin: Protein modification > phosphorylation > TKL protein kinase superfamily > RLCK-VII receptor-like protein kinase families > receptor-like protein kinase (RLCK-VIIa)
Species: Cucumis sativus L.
Database: MapMan bin assignment (PLAZA 5.0)
Identifier: 18.4.1.37.1
Parent bin: Protein modification > phosphorylation > TKL protein kinase superfamily > RLCK-VII receptor-like protein kinase families

Genes assigned to this bin (37):
- CsaV3_7G034400
- CsaV3_1G041090
- CsaV3_6G036600
- CsaV3_5G026700
- CsaV3_1G044930
- CsaV3_3G035410
- CsaV3_3G049710
- CsaV3_4G036120
- CsaV3_2G003110
- CsaV3_3G002160
- CsaV3_7G025880
- CsaV3_4G006980
- CsaV3_1G034300
- CsaV3_3G010500
- CsaV3_1G007830
- CsaV3_3G014260
- CsaV3_6G031480
- CsaV3_6G021900
- CsaV3_3G032930
- CsaV3_6G031470
- CsaV3_3G000250
- CsaV3_1G026680
- CsaV3_3G005260
- CsaV3_1G041570
- CsaV3_2G009210
- CsaV3_2G001140
- CsaV3_6G007940
- CsaV3_5G006410
- CsaV3_5G037900
- CsaV3_7G001850
- CsaV3_5G026710
- CsaV3_5G032390
- CsaV3_4G017310
- CsaV3_6G016800
- CsaV3_4G037300
- CsaV3_4G025040
- CsaV3_1G012770
